Organism: Streptomyces violaceusniger Tu 4113. Proteins placed by automatic annotation (unreviewed entries).

Member: gamma-glutamyltransferase (EC 2.3.2.2); glutathione gamma-glutamate hydrolase (EC 3.4.19.13). Genes: Strvi_2471 (G2PCL3)
  an N-terminal (5-L-glutamyl)-[peptide] + an alpha-amino acid = 5-L-glutamyl amino acid + an N-terminal L-alpha-aminoacyl-[peptide] [RHEA:23904]
  an S-substituted glutathione + H2O = an S-substituted L-cysteinylglycine + L-glutamate [RHEA:59468]
  glutathione + H2O = L-cysteinylglycine + L-glutamate [RHEA:28807]

Pathway: glutathione metabolism (sulfur metabolism) in Streptomyces violaceusniger Tu 4113.
